A KEGG organism pathway
Organism: Nitrosospira multiformis (Prokaryotes > Bacteria > Betaproteobacteria > Nitrosospira)
Genes are placed on KEGG's reference pathway by orthology. The organism may not use every step.

Interactions and regulation (reference wiring, genes placed by orthology)
Key: -> activation, -| inhibition, => induced expression, =| repressed expression, --- binding, -+- dissociation, ..> indirect effect, -/- lost interaction, ... state change.
Orthophosphate is linked to Nmul_A2232 [phoR] (relation type not given)
Nmul_A2232 [phoR] -> Nmul_A2231 [phoB] (phosphorylation)
Nmul_A2633 [glnD] -> Nmul_A1114 [glnB] group (Nmul_A1114 [glnB], Nmul_A1115 [glnB], Nmul_A1638 [glnB], Nmul_A2536 [glnB])
Nitrogen is linked to Nmul_A0390 [ntrY] (relation type not given)
Nmul_A0390 [ntrY] -> Nmul_A0389 [ntrX] (phosphorylation)
Nmul_A0084 [rpoN] => Nmul_A2475 [pilA]
Nmul_A1159 [glrK] -> the complex of Nmul_A1161 [glrR] + Nmul_A0084 [rpoN] (phosphorylation)
the complex of Nmul_A0333 [cheA] + Nmul_A0329 [cheW]/Nmul_A0331 [cheW] -> Nmul_A0334 [cheB] (phosphorylation)
Nmul_A0008 [regB] -> Nmul_A0007 [regA] (phosphorylation)
Nmul_A0007 [regA] => Nmul_A0344 [CYC]; Nmul_A1005 [UQCRFS1]; Nmul_A1004 [CYTB]; Nmul_A1003 [CYC1]
Nmul_A1317 [flgM] -| Nmul_A1313 [fliA]

Genes
Nmul_A2232: PAS/PAC sensor signal transduction histidine kinase [K07636; EC 2.7.13.3]
Nmul_A2231: two component transcriptional regulator, winged helix family [K07657]
Nmul_A0486: phosphate ABC transporter substrate-binding protein, PhoT family [K02040]
Nmul_A0897: phosphate ABC transporter substrate-binding protein, PhoT family [K02040]
Nmul_A0510: Peptidase S1C, Do [K04771; EC 3.4.21.107]
Nmul_A1749: Peptidase S1C, Do [K04771; EC 3.4.21.107]
Nmul_A1971: Secretion protein HlyD [K07799]
Nmul_A1970: Acriflavin resistance protein [K07788]
Nmul_A1408: Outer membrane efflux protein [K07796]
Nmul_A1407: Secretion protein HlyD [K07798]
Nmul_A1406: Heavy metal efflux pump CzcA [K07787]
Nmul_A1305: Flagellar transcriptional activator [K02403]
Nmul_A1306: Flagellar transcriptional activator FlhC [K02402]
Nmul_A1337: Flagellin-like protein [K02406]
Nmul_A1313: RNA polymerase, sigma 28 subunit, SigD/FliA/WhiG [K02405]
Nmul_A1307: probable chemotaxis (motility protein A) transmembrane [K02556]
Nmul_A1314: MotA/TolQ/ExbB proton channel [K02556]
Nmul_A1204: Cytochrome oxidase assembly [K02259; EC 1.17.99.9]
Nmul_A0001: chromosomal replication initiator protein DnaA [K02313]
Nmul_A2411: response regulator receiver domain protein (CheY-like) [K14981]
Nmul_A1336: two component transcriptional regulator, LuxR family [K07689]
Nmul_A2363: Flp/Fap pilin component [K02651]
Nmul_A2361: Flp pilus assembly CpaB [K02279]
Nmul_A2360: type II and III secretion system protein [K02280]
Nmul_A2355: response regulator receiver domain protein (CheY-like) [K02282]
Nmul_A2354: type II secretion system protein E [K02283; EC 7.4.2.8]
Nmul_A2353: type II secretion system protein [K12510]
Nmul_A2352: type II secretion system protein [K12511]
Nmul_A2633: UTP-GlnB (protein PII) uridylyltransferase, GlnD [K00990; EC 2.7.7.59]
Nmul_A1114: nitrogen regulatory protein P-II (GlnB, GlnK) [K04751]
Nmul_A1115: nitrogen regulatory protein P-II (GlnB, GlnK) [K04751]
Nmul_A1638: nitrogen regulatory protein P-II (GlnB, GlnK) [K04751]
Nmul_A2536: nitrogen regulatory protein P-II [K04751]
Nmul_A2288: L-glutamine synthetase [K01915; EC 6.3.1.2]
Nmul_A0390: multi-sensor signal transduction histidine kinase [K13598; EC 2.7.13.3]
Nmul_A0389: two component, sigma54 specific, transcriptional regulator, Fis family [K13599]
Nmul_A0084: RNA polymerase, sigma 54 subunit, RpoN/SigL [K03092]
Nmul_A2475: N-terminal methylation site [K02650]
Nmul_A1159: periplasmic sensor signal transduction histidine kinase [K07711; EC 2.7.13.3]
Nmul_A1161: two component, sigma54 specific, transcriptional regulator, Fis family [K07715]
Nmul_A0330: MCP methyltransferase, CheR-type [K00575; EC 2.1.1.80]
Nmul_A0329: CheW protein [K03408]
Nmul_A0331: CheW protein [K03408]
Nmul_A0333: CheA signal transduction histidine kinase [K03407; EC 2.7.13.3]
Nmul_A0334: response regulator receiver (CheY-like) modulated CheB methylesterase [K03412; EC 3.1.1.61, 3.5.1.44]
Nmul_A0008: periplasmic sensor signal transduction histidine kinase [K15011; EC 2.7.13.3]
Nmul_A0007: two component transcriptional regulator, Fis family [K15012]
Nmul_A1005: ubiquinol-cytochrome c reductase, iron-sulfur subunit [K00411; EC 7.1.1.8]
Nmul_A1004: Cytochrome b/b6-like protein [K00412]
Nmul_A1003: Cytochrome c1 [K00413]
Nmul_A0344: Cytochrome c, class I [K08738]
Nmul_A2283: Type I secretion outer membrane protein, TolC [K12340]
Nmul_A0242: Polysaccharide export protein [K01991]
Nmul_A2529: Polysaccharide export protein [K01991]
Nmul_A1063: protein tyrosine phosphatase [K25307; EC 3.1.3.48]
Nmul_A0259: UDP-N-acetylglucosamine 2-epimerase [K01791; EC 5.1.3.14]
Nmul_A1046: Fe2+-dicitrate sensor membrane component-like protein [K07165]
Nmul_A1317: anti-sigma-28 factor, FlgM [K02398]

The pathway described above: Two-component system - Nitrosospira multiformis
KEGG pathway nmu02020
Class: Environmental Information Processing > Signal transduction

Two-component signal transduction systems enable bacteria to sense, respond, and adapt to changes in their environment or in their intracellular state. Each two-component system consists of a sensor protein-histidine kinase (HK) and a response regulator (RR). In the prototypical two-component pathway, the sensor HK phosphorylates its own conserved His residue in response to a signal(s) in the environment. Subsequently, the phosphoryl group of HK is transferred onto a specific Asp residue on the RR. The activated RR can then effect changes in cellular physiology, often by regulating gene expression. Two-component pathways thus often enable cells to sense and respond to stimuli by inducing changes in transcription.
